Dimethylallyl diphosphate biosynthesis in Caballeronia zhejiangensis

Class: Isoprenoid biosynthesis. Proteins placed by automatic annotation (unreviewed entries).

Sub-pathway: dimethylallyl diphosphate from (2E)-4-hydroxy-3-methylbutenyl diphosphate
Step 1 of 1: 4-hydroxy-3-methylbut-2-enyl diphosphate reductase (EC 1.17.7.4). Genes: ispH (BG60_11685, A0A656QF50)
  isopentenyl diphosphate + 2 oxidized [2Fe-2S]-[ferredoxin] + H2O = (2E)-4-hydroxy-3-methylbut-2-enyl diphosphate + 2 reduced [2Fe-2S]-[ferredoxin] + 2 H(+) [RHEA:24488]
  dimethylallyl diphosphate + 2 oxidized [2Fe-2S]-[ferredoxin] + H2O = (2E)-4-hydroxy-3-methylbut-2-enyl diphosphate + 2 reduced [2Fe-2S]-[ferredoxin] + 2 H(+) [RHEA:24825]
Step 1 of 1: 4-hydroxy-3-methylbut-2-enyl diphosphate reductase (EC 1.17.7.4). Genes: ispH (BG60_06860, A0A656QJM3)
  dimethylallyl diphosphate + 2 oxidized [2Fe-2S]-[ferredoxin] + H2O = (2E)-4-hydroxy-3-methylbut-2-enyl diphosphate + 2 reduced [2Fe-2S]-[ferredoxin] + 2 H(+) [RHEA:24825]
  isopentenyl diphosphate + 2 oxidized [2Fe-2S]-[ferredoxin] + H2O = (2E)-4-hydroxy-3-methylbut-2-enyl diphosphate + 2 reduced [2Fe-2S]-[ferredoxin] + 2 H(+) [RHEA:24488]
